# Porphyrin metabolism - Histophilus somni 2336
KEGG pathway hsm00860
Organism: Histophilus somni 2336 (Prokaryotes > Bacteria > other Gammaproteobacteria > Histophilus)
Projected from a reference pathway through KEGG orthologs, so not all of it need apply to this organism.
Class: Metabolism > Metabolism of cofactors and vitamins

Porphyrins are a group of chemical compounds with the backbone ring structure consisting of four linked pyrrole units. Metal complexes of porphyrins, as well as those of corrinoids with the one-carbon shorter ring structure, play important biological roles. They include iron-containing heme, magnesium-containing chlorophyll, nickel-containing coenzyme F430 and cobalt-containing cobamide (such as vitamin B12 coenzyme) as shown in this map.

## Heme biosynthesis, plants and bacteria, glutamate => heme (module M00121, complete in this genome)
1. L-Glutamate => L-Glutamyl-tRNA(Glu). tRNA(Glu) + L-Glutamate + ATP <=> L-Glutamyl-tRNA(Glu) + Diphosphate + AMP (R05578, EC 6.1.1.17). Catalysed by glutamyl-tRNA synthetase: HSM_0754.
2. L-Glutamyl-tRNA(Glu) => (S)-4-Amino-5-oxopentanoate. L-Glutamyl-tRNA(Glu) + NADPH + H+ <=> (S)-4-Amino-5-oxopentanoate + tRNA(Glu) + NADP+ (R04109, EC 1.2.1.70). Catalysed by glutamyl-tRNA reductase: HSM_1279.
3. (S)-4-Amino-5-oxopentanoate => 5-Aminolevulinate. 5-Aminolevulinate <=> (S)-4-Amino-5-oxopentanoate (R02272, EC 5.4.3.8). Catalysed by glutamate-1-semialdehyde 2,1-aminomutase: HSM_0850.
4. 5-Aminolevulinate => Porphobilinogen. 2 5-Aminolevulinate <=> Porphobilinogen + 2 H2O (R00036, EC 4.2.1.24). Catalysed by porphobilinogen synthase: HSM_1661.
5. Porphobilinogen => Hydroxymethylbilane. 4 Porphobilinogen + H2O <=> Hydroxymethylbilane + 4 Ammonia (R00084, EC 2.5.1.61). Catalysed by hydroxymethylbilane synthase: HSM_1937.
6. Hydroxymethylbilane => Uroporphyrinogen III. Hydroxymethylbilane <=> Uroporphyrinogen III + H2O (R03165, EC 4.2.1.75). Catalysed by uroporphyrinogen-III synthase: HSM_1938.
7. Uroporphyrinogen III => Coproporphyrinogen III. Uroporphyrinogen III <=> Coproporphyrinogen III + 4 CO2 (R03197, EC 4.1.1.37). Catalysed by uroporphyrinogen decarboxylase: HSM_0564.
8. Coproporphyrinogen III => Protoporphyrinogen IX. Coproporphyrinogen III + 2 S-Adenosyl-L-methionine <=> Protoporphyrinogen IX + 2 CO2 + 2 L-Methionine + 2 5'-Deoxyadenosine (R06895, EC 1.3.98.3). Catalysed by oxygen-independent coproporphyrinogen III oxidase: HSM_0771.
9. Protoporphyrinogen IX => Protoporphyrin. Protoporphyrinogen IX + 3 Quinone <=> Protoporphyrin + 3 Hydroquinone (R09489, EC 1.3.5.3). Catalysed by menaquinone-dependent protoporphyrinogen oxidase: HSM_0443.
10. Protoporphyrin => Heme. Protoporphyrin + Fe2+ <=> Heme + 2 H+ (R00310, EC 4.98.1.1). Catalysed by protoporphyrin/coproporphyrin ferrochelatase: HSM_1531.

## Further reactions
* Uroporphyrinogen III => Precorrin 2. 2 S-Adenosyl-L-methionine + Uroporphyrinogen III <=> 2 S-Adenosyl-L-homocysteine + Precorrin 2 (R03194, EC 2.1.1.107). Catalysed by uroporphyrin-III C-methyltransferase: HSM_1939.
* Coproporphyrin III => Fe-coproporphyrin III. Fe-coproporphyrin III + 2 H+ <=> Coproporphyrin III + Fe2+ (R11329, EC 4.99.1.9). Catalysed by protoporphyrin/coproporphyrin ferrochelatase: HSM_1531.
* Uroporphyrinogen I => Coproporphyrinogen I. Uroporphyrinogen I <=> Coproporphyrinogen I + 4 CO2 (R04972, EC 4.1.1.37). Catalysed by uroporphyrinogen decarboxylase: HSM_0564.
* Bilirubin beta-diglucuronide => D-Urobilinogen. Bilirubin beta-diglucuronide + 2 H2O + 3 Reduced acceptor <=> D-Urobilinogen + 2 D-Glucuronate + 3 Acceptor (R04979, EC 3.2.1.31). Catalysed by beta-glucuronidase: HSM_0285.
* Heme => Biliverdin-IX-delta + Fe2+. Heme + 3 Reduced acceptor + 3 Oxygen <=> Biliverdin-IX-delta + CO + Fe2+ + 3 Acceptor + 3 H2O (R11816, EC 1.14.99.58). Catalysed by heme oxygenase (biliverdin-IX-beta and delta-forming): HSM_1169.
* Heme => Biliverdin-IX-beta + Fe2+. Heme + 3 Reduced acceptor + 3 Oxygen <=> Biliverdin-IX-beta + CO + Fe2+ + 3 Acceptor + 3 H2O (R11817, EC 1.14.99.58). Catalysed by heme oxygenase (biliverdin-IX-beta and delta-forming): HSM_1169.

## Modules complete in this genome
* Heme biosynthesis, plants and bacteria, glutamate => heme (M00121)
